DTTP biosynthesis in Cohnella xylanilytica

Class: Pyrimidine metabolism. Proteins placed by automatic annotation (unreviewed entries).

Member: thymidylate synthase (EC 2.1.1.45). Genes: thyA (H7B90_31770, A0A841U5Y5)
  dUMP + (6R)-5,10-methylene-5,6,7,8-tetrahydrofolate = 7,8-dihydrofolate + dTMP [RHEA:12104]
